Organism: Vibrio qinghaiensis. Proteins placed by automatic annotation (unreviewed entries).

Sub-pathway: XMP from IMP
Step 1 of 1: IMP dehydrogenase (EC 1.1.1.205). Genes: guaB (CCZ37_03390, A0A223MW37)
  IMP + NAD(+) + H2O = XMP + NADH + H(+) [RHEA:11708]

Pathway: XMP biosynthesis via de novo pathway (purine metabolism) in Vibrio qinghaiensis.
